Pathway: Hematopoietic cell lineage - Neomonachus schauinslandi (Hawaiian monk seal)
KEGG pathway nsu04640
Organism: Neomonachus schauinslandi (Hawaiian monk seal) (Eukaryotes > Animals > Mammals > Carnivora)
Derived from the reference map by orthology, which does not show that the pathway is active here.
Class: Organismal Systems > Immune system

[Genes]
* DNTT (110589348): DNA nucleotidylexotransferase [K00977; EC 2.7.7.31]
* CD38 (110571283): ADP-ribosyl cyclase/cyclic ADP-ribose hydrolase 1 [K01242; EC 3.2.2.6, 2.4.99.20]
* MME (110581591): neprilysin [K01389; EC 3.4.24.11]
* TNF (110586713): tumor necrosis factor [K03156]
* CD55 (110574095): complement decay-accelerating factor isoform X1 [K04006]
* CD59 (110575723): CD59 glycoprotein isoform X1 [K04008]
* CR2 (110573896): complement receptor type 2 [K04012]
* IL1A (110587162): interleukin-1 alpha isoform X1 [K04383]
* IL1R1 (110572074): LOW QUALITY PROTEIN: interleukin-1 receptor type 1 [K04386]
* IL1R2 (110572040): interleukin-1 receptor type 2 isoform X1 [K04387]
* CD14 (110591020): monocyte differentiation antigen CD14 [K04391]
* IL1B (110587160): interleukin-1 beta [K04519]
* 110591202: interleukin-3-like [K04736]
* IL6R (110573377): interleukin-6 receptor subunit alpha [K05055]
* IL11RA (110581370): interleukin-11 receptor subunit alpha isoform X1 [K05056]
* CSF3R (110574902): granulocyte colony-stimulating factor receptor isoform X1 [K05061]
* CSF2RA (110593303): granulocyte-macrophage colony-stimulating factor receptor subunit alpha [K05066]
* IL5RA (110584926): interleukin-5 receptor subunit alpha [K05067]
* IL2RA (110586503): interleukin-2 receptor subunit alpha [K05068]
* 110589743: interleukin-4 receptor subunit alpha isoform X1 [K05071]
* 123323761: interleukin-4 receptor subunit alpha-like isoform X1 [K05071]
* IL7R (110586033): interleukin-7 receptor subunit alpha isoform X1 [K05072]
* IL9R (110587998): interleukin-9 receptor [K05073]
* EPOR (110593765): erythropoietin receptor [K05079]
* CSF1R (110590120): macrophage colony-stimulating factor 1 receptor [K05090; EC 2.7.10.1]
* KIT (110590818): mast/stem cell growth factor receptor Kit isoform X1 [K05091; EC 2.7.10.1]
* FLT3 (110570275): receptor-type tyrosine-protein kinase FLT3 [K05092; EC 2.7.10.1]
* IL6 (110580018): interleukin-6 isoform X1 [K05405]
* IL11 (110579583): interleukin-11 [K05417]
* CSF3 (110593135): LOW QUALITY PROTEIN: granulocyte colony-stimulating factor [K05423]
* CSF2 (110591203): granulocyte-macrophage colony-stimulating factor [K05427]
* IL5 (110591077): interleukin-5 [K05428]
* IL4 (110590985): interleukin-4 [K05430]
* IL7 (110579061): interleukin-7 isoform X1 [K05431]
* EPO (110571877): erythropoietin [K05437]
* CSF1 (110580319): macrophage colony-stimulating factor 1 isoform X1 [K05453]
* FLT3LG (110572873): fms-related tyrosine kinase 3 ligand isoform X1 [K05454]
* KITLG (110577997): kit ligand [K05461]
* CD44 (110576273): CD44 antigen isoform X1 [K06256]
* CD36 (110579831): platelet glycoprotein 4 [K06259]
* GP5 (110582628): platelet glycoprotein V [K06260]
* GP1BA (110584501): platelet glycoprotein Ib alpha chain [K06261]
* GP1BB (110581142): platelet glycoprotein Ib beta chain [K06262]
* GP9 (110585002): LOW QUALITY PROTEIN: platelet glycoprotein IX [K06263]
* 110573357: T-cell surface glycoprotein CD1b-like [K06448]
* 110573358: T-cell surface glycoprotein CD1c-like [K06448]
* 110573361: antigen-presenting glycoprotein CD1d-like [K06448]
* CD1E (110573448): T-cell surface glycoprotein CD1e, membrane-associated isoform X1 [K06448]
* 110573449: T-cell surface glycoprotein CD1a-like [K06448]
* 110573450: T-cell surface glycoprotein CD1a-like [K06448]
* CD2 (110580590): T-cell surface antigen CD2 [K06449]
* CD3D (110586281): T-cell surface glycoprotein CD3 delta chain isoform X1 [K06450]
* CD3E (110586253): T-cell surface glycoprotein CD3 epsilon chain [K06451]
* CD3G (110586250): T-cell surface glycoprotein CD3 gamma chain [K06452]
* CD4 (110580959): T-cell surface glycoprotein CD4 [K06454]
* CD5 (110576172): T-cell surface glycoprotein CD5 [K06455]
* CD7 (110572460): T-cell antigen CD7 [K06457]
* CD8A (110587368): LOW QUALITY PROTEIN: T-cell surface glycoprotein CD8 alpha chain [K06458]
* CD8B (110587329): T-cell surface glycoprotein CD8 beta chain [K06459]
* CD9 (110580912): CD9 antigen isoform X1 [K06460]
* ITGAM (110589967): integrin alpha-M [K06461]
* CD19 (110589861): B-lymphocyte antigen CD19 [K06465]
* MS4A1 (110575866): B-lymphocyte antigen CD20 [K06466]
* CD22 (110590093): B-cell receptor CD22 isoform X1 [K06467]
* FCER2 (110593971): low affinity immunoglobulin epsilon Fc receptor [K06468]
* 110572962: myeloid cell surface antigen CD33 isoform X2 [K06473]
* CD34 (110573898): hematopoietic progenitor cell antigen CD34 isoform X1 [K06474]
* CD37 (110572865): leukocyte antigen CD37 [K06475]
* ITGA2B (110573267): integrin alpha-IIb isoform X1 [K06476]
* ITGA1 (110585214): integrin alpha-1 [K06480]
* ITGA2 (110589982): integrin alpha-2 [K06481]
* ITGA3 (110592861): integrin alpha-3 [K06482]
* ITGA4 (110592014): integrin alpha-4 [K06483]
* ITGA5 (110577463): integrin alpha-5 [K06484]
* ITGA6 (110592022): integrin alpha-6 isoform X2 [K06485]
* ITGB3 (110570379): integrin beta-3 [K06493]
* FCGR1A (110578553): high affinity immunoglobulin gamma Fc receptor I isoform X1 [K06498]
* TFRC (110582700): transferrin receptor protein 1 isoform X1 [K06503]
* 110571206: glycophorin-A-like [K06575]
* 110575557: HLA class II histocompatibility antigen, DQ alpha 2 chain [K06752]
* 110575559: HLA class II histocompatibility antigen, DQ beta 1 chain isoform X1 [K06752]
* 110575560: HLA class II histocompatibility antigen, DO beta chain [K06752]
* 110575567: HLA class II histocompatibility antigen, DM beta chain [K06752]
* 110575569: HLA class II histocompatibility antigen, DM alpha chain [K06752]
* 110575634: HLA class II histocompatibility antigen, DO alpha chain [K06752]
* 110575636: HLA class II histocompatibility antigen, DP alpha 1 chain [K06752]
* 110575638: LOW QUALITY PROTEIN: HLA class II histocompatibility antigen, DP beta 1 chain [K06752]
* 110586717: DLA class II histocompatibility antigen, DR-1 beta chain [K06752]
* 110586769: HLA class II histocompatibility antigen, DR alpha chain [K06752]
* 123325484: LOW QUALITY PROTEIN: DLA class II histocompatibility antigen, DR-1 beta chain-like [K06752]
* THPO (110582516): thrombopoietin [K06854]
* ANPEP (110572294): aminopeptidase N [K11140; EC 3.4.11.2]
